Organism: Brevibacterium ravenspurgense. Proteins placed by automatic annotation (unreviewed entries).

Sub-pathway: chorismate from D-erythrose 4-phosphate and phosphoenolpyruvate
Step 1 of 7: 3-deoxy-7-phosphoheptulonate synthase (EC 2.5.1.54). Genes: aroH (Bravens_00953, A0A150H794)
  D-erythrose 4-phosphate + phosphoenolpyruvate + H2O = 7-phospho-2-dehydro-3-deoxy-D-arabino-heptonate + phosphate [RHEA:14717]
Step 2 of 7: 3-dehydroquinate synthase (EC 4.2.3.4). Genes: aroB (Bravens_01121, A0A150H7V3)
  7-phospho-2-dehydro-3-deoxy-D-arabino-heptonate = 3-dehydroquinate + phosphate [RHEA:21968]
Step 3 of 7: 3-dehydroquinate dehydratase (EC 4.2.1.10). Genes: quiB (Bravens_00052, A0A150HCG4)
  3-dehydroquinate = 3-dehydroshikimate + H2O [RHEA:21096]
Step 5 of 7: shikimate kinase (EC 2.7.1.71). Genes: aroK (Bravens_01120, A0A150H7U8)
  shikimate + ATP = 3-phosphoshikimate + ADP + H(+) [RHEA:13121]
Step 6 of 7: 3-phosphoshikimate 1-carboxyvinyltransferase (EC 2.5.1.19). Genes: aroA (Bravens_01433, A0A150H8Q5)
  3-phosphoshikimate + phosphoenolpyruvate = 5-O-(1-carboxyvinyl)-3-phosphoshikimate + phosphate [RHEA:21256]
Step 7 of 7: chorismate synthase (EC 4.2.3.5). Genes: aroC (Bravens_01119, A0A150H7K7)
  5-O-(1-carboxyvinyl)-3-phosphoshikimate = chorismate + phosphate [RHEA:21020]

Pathway: chorismate biosynthesis (metabolic intermediate biosynthesis) in Brevibacterium ravenspurgense.
